Riboflavin biosynthesis in Fonsecaea pedrosoi CBS 271.37

Class: Cofactor biosynthesis. Proteins placed by automatic annotation (unreviewed entries).

Sub-pathway: 2-hydroxy-3-oxobutyl phosphate from D-ribulose 5-phosphate
Step 1 of 1: 3,4-dihydroxy-2-butanone-4-phosphate synthase (EC 4.1.99.12). Genes: Z517_08810 (A0A0D2GKE1)
  D-ribulose 5-phosphate = (2S)-2-hydroxy-3-oxobutyl phosphate + formate + H(+) [RHEA:18457]

Sub-pathway: riboflavin from 2-hydroxy-3-oxobutyl phosphate and 5-amino-6-(D-ribitylamino)uracil
Step 1 of 2: 6,7-dimethyl-8-ribityllumazine synthase (EC 2.5.1.78). Genes: Z517_07067 (A0A0D2DRD9)
  (2S)-2-hydroxy-3-oxobutyl phosphate + 5-amino-6-(D-ribitylamino)uracil = 6,7-dimethyl-8-(1-D-ribityl)lumazine + phosphate + 2 H2O + H(+) [RHEA:26152]
